Organism: Citrus clementina
Source: MapMan bin assignment (PLAZA 5.0)

EEF1 aminoacyl-tRNA binding factor activity (10):
Ciclev10018101m.g, LOC18033667, LOC18034787, LOC18035130, LOC18037625, LOC18042620, LOC18044628, LOC18048026, LOC18049991, LOC18051127

EEF2 mRNA-translocation factor activity (10):
- LOC18040974 (probable diphthine methyl ester synthase)
- LOC18034443 (uncharacterized LOC18034443)
- LOC18042364 (diphthamide biosynthesis protein 4)
- LOC18046100 (diphthine methyltransferase homolog)
- LOC18038064 (uncharacterized LOC18038064)
- LOC18047382 (diphthine--ammonia ligase)
- LOC18031573 (elongation factor 2)
- LOC18047203 (elongation factor 2)
- LOC18048890 (2-(3-amino-3-carboxypropyl)histidine synthase subunit 2)
- LOC18042450 (2-(3-amino-3-carboxypropyl)histidine synthase subunit 1)

EEF5 poly-P/G factor activity (5):
LOC18045631, LOC18046800, LOC18047657, LOC18054066, LOC18055673

MapMan bin: Protein biosynthesis > translation elongation
Identifier: 17.5
Parent bin: Protein biosynthesis
Child terms with annotated genes: Protein biosynthesis > translation elongation > eEF1 aminoacyl-tRNA binding factor activity (10); Protein biosynthesis > translation elongation > eEF2 mRNA-translocation factor activity (10); Protein biosynthesis > translation elongation > eEF5 poly-P/G elongation factor activity (5)
